Organism: Panicum hallii
Source: MapMan bin assignment (PLAZA 5.0)

Genes assigned to this bin (190):
Pahal.1G367900, Pahal.9G076400, Pahal.5G483100, Pahal.5G405100, Pahal.2G301800, Pahal.2G456100, Pahal.2G334900, Pahal.9G614100, Pahal.3G160800, Pahal.2G260700, Pahal.5G536300, Pahal.1G090200, Pahal.9G442000, Pahal.7G149700, Pahal.7G276800, Pahal.5G188700, Pahal.9G050900, Pahal.9G093900, Pahal.6G194900, Pahal.5G533400, Pahal.2G249700, Pahal.9G165600, Pahal.2G296800, Pahal.2G023300, Pahal.7G202200,
Pahal.1G273100, Pahal.9G587300, Pahal.5G138800, Pahal.4G061700, Pahal.1G404500, Pahal.3G146700, Pahal.9G575300, Pahal.3G486500, Pahal.4G256000, Pahal.6G244400, Pahal.9G103800, Pahal.6G055600, Pahal.3G480000, Pahal.6G210100, Pahal.1G379000, Pahal.9G532100, Pahal.5G401400, Pahal.7G255300, Pahal.7G249800, Pahal.9G360500, Pahal.6G234200, Pahal.1G437100, Pahal.1G170901, Pahal.7G198000, Pahal.9G106400,
Pahal.9G627200, Pahal.5G131400, Pahal.9G524400, Pahal.9G139200, Pahal.3G493200, Pahal.9G373600, Pahal.1G019500, Pahal.2G266100, Pahal.2G093100, Pahal.1G019400, Pahal.9G079700, Pahal.2G407300, Pahal.1G364500, Pahal.5G274400, Pahal.3G443800, Pahal.2G302200, Pahal.7G293400, Pahal.3G486400, Pahal.7G119600, Pahal.9G488633, Pahal.5G443800, Pahal.7G271900, Pahal.9G619100, Pahal.3G508700, Pahal.9G545200,
Pahal.2G399500, Pahal.6G096200, Pahal.6G290800, Pahal.2G288200, Pahal.7G110700, Pahal.3G074200, Pahal.7G303300, Pahal.5G016500, Pahal.8G225500, Pahal.4G262800, Pahal.3G345100, Pahal.1G261900, Pahal.4G295100, Pahal.9G448000, Pahal.4G314600, Pahal.7G090500, Pahal.5G103900, Pahal.6G027500, Pahal.1G261800, Pahal.5G521500, Pahal.9G139300, Pahal.6G271800, Pahal.6G239900, Pahal.7G310300, Pahal.9G302000,
Pahal.5G440600, Pahal.1G354800, Pahal.6G245500, Pahal.2G403300, Pahal.9G062800, Pahal.3G434200, Pahal.9G360300, Pahal.1G368100, Pahal.5G446300, Pahal.2G327500, Pahal.6G006800, Pahal.6G281900, Pahal.1G118900, Pahal.3G224800, Pahal.1G204700, Pahal.9G263400, Pahal.5G234900, Pahal.3G128300, Pahal.7G091500, Pahal.8G226800, Pahal.9G488700, Pahal.9G302500, Pahal.1G431100, Pahal.3G197200, Pahal.4G010400,
Pahal.5G309700, Pahal.3G112000, Pahal.4G131400, Pahal.1G360300, Pahal.5G032700, Pahal.7G324300, Pahal.3G069900, Pahal.8G069300, Pahal.9G038500, Pahal.9G388100, Pahal.5G521300, Pahal.5G055000, Pahal.6G258800, Pahal.4G082800, Pahal.1G171500, Pahal.1G343400, Pahal.3G486900, Pahal.5G443700, Pahal.2G334500, Pahal.8G191900, Pahal.3G111800, Pahal.1G396000, Pahal.7G119700, Pahal.1G012100, Pahal.2G294300,
Pahal.3G255500, Pahal.7G091300, Pahal.9G587600, Pahal.1G427700, Pahal.2G495800, Pahal.9G511100, Pahal.9G562300, Pahal.3G132100, Pahal.1G296800, Pahal.4G105600, Pahal.2G063900, Pahal.2G321300, Pahal.6G290900, Pahal.5G270800, Pahal.J023900, Pahal.2G334800, Pahal.2G312600, Pahal.5G508900, Pahal.2G052400, Pahal.1G183600, Pahal.7G090600, Pahal.4G301700, Pahal.1G059300, Pahal.8G240300, Pahal.9G543500,
Pahal.4G244400, Pahal.9G046300, Pahal.9G157800, Pahal.9G114900, Pahal.1G124000, Pahal.2G369700, Pahal.5G236900, Pahal.5G045000, Pahal.2G001400, Pahal.9G139400, Pahal.2G432100, Pahal.6G291000, Pahal.1G015400, Pahal.5G187500, Pahal.6G238100

MapMan bin: RNA biosynthesis > transcriptional regulation > transcription factor (bHLH)
Identifier: 15.5.30
Parent bin: RNA biosynthesis > transcriptional regulation
